Pathway: Polycomb repressive complex - Anoplophora glabripennis (Asian longhorned beetle)
KEGG pathway agb03083
Organism: Anoplophora glabripennis (Asian longhorned beetle) (Eukaryotes > Animals > Insects > Coleoptera)
Genes are placed on KEGG's reference pathway by orthology. The organism may not use every step.
Class: Genetic Information Processing > Chromosome

Genes:
- E(z) (108913249): histone-lysine N-methyltransferase E(z) [K11430; EC 2.1.1.356]
- 108915184: histone-lysine N-methyltransferase E(z)-like [K11430; EC 2.1.1.356]
- escl (108917421): polycomb protein eed-B [K11462]
- Su(z)12 (108905196): polycomb protein suz12 [K11463]
- Caf1-55 (108914359): probable histone-binding protein Caf1 [K10752]
- Pcl (108913436): polycomb protein Pcl [K11485]
- jing (111691686): uncharacterized protein LOC111691686 [K17452]
- Jarid2 (108914273): uncharacterized protein LOC108914273 [K11478]
- calypso (108913343): ubiquitin carboxyl-terminal hydrolase calypso [K08588; EC 3.4.19.12]
- 108905795: polycomb protein Asx [K11471]
- sxc (108910130): UDP-N-acetylglucosamine--peptide N-acetylglucosaminyltransferase 110 kDa subunit isoform X1 [K09667; EC 2.4.1.255]
- Hcf (108912418): host cell factor 2 isoform X1 [K14966]
- Pho (108908544): transcriptional repressor protein YY1 [K09201]
- FoxK (108910642): forkhead box protein K1 isoform X1 [K09404]
- Sce (108911545): E3 ubiquitin-protein ligase RING1 [K10695; EC 2.3.2.27]
- 108909936: putative mediator of RNA polymerase II transcription subunit 12 [K11456]
- 108910933: polyhomeotic-like protein 1 [K11457]
- Scm (108917097): polycomb protein Scm [K11461]
- Sfmbt (108912017): polycomb protein Sfmbt isoform X1 [K26269]
- 108917092: aurora kinase B-like [K11479; EC 2.7.11.1]
- eff (108907895): ubiquitin-conjugating enzyme E2-17 kDa [K06689; EC 2.3.2.23]
- Usp16-45 (108914962): ubiquitin carboxyl-terminal hydrolase 16 isoform X1 [K11844; EC 3.4.19.12]
- RYBP (108907033): YY1-associated factor 2 [K11468]
- Kdm2 (108905622): jmjC domain-containing histone demethylation protein 1 isoform X1 [K10276; EC 1.14.11.27]
- 108914919: S-phase kinase-associated protein 1 [K03094]
- Usp7 (108910074): ubiquitin carboxyl-terminal hydrolase 7 isoform X1 [K11838; EC 3.4.19.12]
- l(3)73Ah (108916827): polycomb group RING finger protein 3 [K11488]
- CkIIbeta (108905312): casein kinase II subunit beta isoform X1 [K03115]
- wap (108903175): DDB1- and CUL4-associated factor 7 [K11805]
- 108903852: testis-expressed protein 10 homolog [K14827]
- nej (108911742): CREB-binding protein isoform X1 [K04498; EC 2.3.1.48]
- Max (108917305): protein max isoform X1 [K04453]
- l(3)mbt (108905977): lethal(3)malignant brain tumor-like protein 3 isoform X1 [K24387]
- 108906318: chromobox protein homolog 3-like [K11586]
- 108911801: chromobox protein homolog 1-like [K11586]
- wds (108906495): WD repeat-containing protein 5 [K14963]
- HDAC1 (108914206): histone deacetylase Rpd3 isoform X1 [K06067; EC 3.5.1.98]
